Organism: Corchorus capsularis
Source: CcapsularisCyc enzyme list, placed on PMN pathways by enzyme name (computationally predicted pathway/genome database)

Steps:
1. (2E,6E)-farnesyl diphosphate => (E,E)-α-farnesene + diphosphate (EC 4.2.3.46)
   enzyme: (E,E)-alpha-farnesene synthase, encoded by CCACVL1_06202, CCACVL1_06399, CCACVL1_15500, CCACVL1_15623, CCACVL1_15501, CCACVL1_12346
2. (2E,6E)-farnesyl diphosphate => (E)-β-farnesene + diphosphate (EC 4.2.3.47)
   enzyme: (E)-beta-farnesene synthase, encoded by CCACVL1_15501
3. (2E,6E)-farnesyl diphosphate => (Z,E)-α-farnesene + diphosphate (EC 4.2.3)
   no enzyme is linked to this step in the database
   follows step 1

Genes (6): CCACVL1_06202, CCACVL1_06399, CCACVL1_15500, CCACVL1_15623, CCACVL1_15501, CCACVL1_12346

Pathway name: farnesene biosynthesis

Identifier: PWY-5725
Pathway class: Generation of Precursor Metabolites and Energy; Sesquiterpenoid Biosynthesis
Linked pathways: (2E,6E)-farnesyl diphosphate -> trans, trans-farnesyl diphosphate biosynthesis
Evidence in the reference record: experimental
References: PMID 15918888

Summary (from the reference record of this pathway):
Farnesenes are a group of closely related sesquiterpenoids and occur as α- and β- isomers. The α-farnesene can exist in four isomeric forms, (E,E)-α-farnesene, (E,Z), (Z,Z), and (Z,E)-α-farnesene, of these, the most abundant one is (E,E)-alpha;-farnesene. (E,E)-α-farnesene is produced by a number of plant tissues in response to herbivory, wounding, pathogen and general defense [PMID 15896363] and it is emitted as an attractant in codling moth and is a sex pheromone in mice [PMID 1798765]. There is also evidence for differential levels of α-farnesene emissions from the flowers of various ecotypes of Arabidopsis, but it is unclear whether this is the E,E or E,Z form of the compound [PMID 15918888]. (E)-β-farnesene is regarded as an alarm pheromone of aphids and wild potato (S. barthaultii) releases this compound from its trichomes as a defense against aphids. This compound can also be detected in the set of volatiles emitted from Arabidopsis flowers [PMID 15918888]. Biosynthesis of (E,E)-α-farnesene has been extensively studied in apples as they result in a serious physiological condition called scald, affecting the commercial aspects of fruit storage and saleability [PMID 14740213]. Accumulation of (E,E)-α-farnesene is in the the epidermal and hypodermal cell layers of fruits, and high levels are reported in the epicuticular coating of scald-susceptible apples during the first weeks of storage [PMID 14740213]. Farnesenes are synthesized via the mevalonate pathway I through trans, trans-farnesyl diphosphate biosynthesis and the final rate limiting enzyme (farnesene synthase) converts (2E,6E)-farnesyl diphosphate into farnesene.
